Organism: Zea mays NC350
Source: MaizeGDB_E2P2_NC350 E2P2 pathway table (computationally predicted pathway/genome database)

Reactions in order:
1. geranyl diphosphate + 7 3-methylbut-3-en-1-yl diphosphate => all-trans-nonaprenyl diphosphate + 7 diphosphate (EC 2.5.1.84)
   enzyme: all-trans-nonaprenyl-diphosphate synthase [geranyl-diphosphate specific], encoded by Zm00036ab004480, Zm00036ab052390, Zm00036ab052400, Zm00036ab230040, Zm00036ab230070, Zm00036ab306180, Zm00036ab308630, Zm00036ab376350

Genes (8): Zm00036ab004480, Zm00036ab052390, Zm00036ab052400, Zm00036ab230040, Zm00036ab230070, Zm00036ab306180, Zm00036ab308630, Zm00036ab376350

Pathway name: nonaprenyl diphosphate biosynthesis I

Identifier: PWY-5805
Synonyms: solanesyl diphosphate biosynthesis; solanesyl pyrophosphate biosynthesis
Pathway class: All-trans Polyprenyl Diphosphate Biosynthesis
Linked pathways: all-trans-nonaprenyl diphosphate -> demethylmenaquinol-9 biosynthesis; all-trans-nonaprenyl diphosphate -> demethylmenaquinol-9 biosynthesis
Evidence in the reference record: experimental

Summary (from the reference record of this pathway):
Summary from MetaCyc: Isoprenoids are among the most diverse and widely distributed natural compounds. They include both essential products (sterols, quinones, prenylated proteins, chlorophylls) and secondary metabolites (plant terpenoids and hormones) [PMID 15024605]. In this pathway geranyl diphosphate and multiple units of isopentenyl diphosphate (IPP) undergo a series of polymerizations to form a polyisoprenoid chain of nine units, known as all-trans-nonaprenyl diphosphate or solanesyl diphosphate. The sequential addition of isoprenyl units to geranyl diphosphate is performed by polyprenyl diphosphate synthase enzymes such as the Rhodobacter capsulatus enzyme solanesyl diphosphate synthase. Isoprenoid units are added to a maximal length that is determined by the specific enzyme. Most organisms generate polyprenyl chains of predominantly one length. Once completed, the polyprenyl chain is incorporated into other molecules, such as quinones. On the other hand, the enzyme that attaches the polyprenyl chain to the quinone precursor molecule does not have a preference towards a particular length. Thus, the length of the polyprenyl chain in the mature quinone molecule is determined by the predominant polyprenyl diphosphate synthase enzyme of the organism. Quinones with nine isoprenyl units in the side chains are very common. They are the predominant form of plastoquinones, found in green plants and cyanobacteria, and are the major quinones in some large Gram-negative and Gram-positive genera, including the Pseudomonads and the Streptococci. For a review detailing the distribution of polyprenyl chain length in different bacteria, see [PMID 7022156]. Nine-isoprenyl quinones are also found in many animals, including the rat.
